Peptidoglycan biosynthesis in Actinokineospora spheciospongiae

Class: Cell wall biogenesis. Proteins placed by automatic annotation (unreviewed entries).

Member: D-alanine--D-alanine ligase (EC 6.3.2.4). Genes: ddl (UO65_2232, W7INL6), ddl (UO65_6266, W7IWH4), ddl (UO65_3580, W7J4T5)
  2 D-alanine + ATP = D-alanyl-D-alanine + ADP + phosphate + H(+) [RHEA:11224]
Member: UDP-N-acetylmuramate dehydrogenase (EC 1.3.1.98). Genes: murB (UO65_6216, W7IPS2)
  UDP-N-acetyl-alpha-D-muramate + NADP(+) = UDP-N-acetyl-3-O-(1-carboxyvinyl)-alpha-D-glucosamine + NADPH + H(+) [RHEA:12248]
Member: glutamate racemase (EC 5.1.1.3). Genes: murI (UO65_6128, W7IPE1)
  L-glutamate = D-glutamate [RHEA:12813]
Member: UDP-N-acetylmuramoyl-L-alanine--D-glutamate ligase (EC 6.3.2.9). Genes: murD (UO65_1638, W7J216)
  UDP-N-acetyl-alpha-D-muramoyl-L-alanine + D-glutamate + ATP = UDP-N-acetyl-alpha-D-muramoyl-L-alanyl-D-glutamate + ADP + phosphate + H(+) [RHEA:16429]
Member: UDP-N-acetylglucosamine 1-carboxyvinyltransferase (EC 2.5.1.7). Genes: murA (UO65_1290, W7JBH5)
  phosphoenolpyruvate + UDP-N-acetyl-alpha-D-glucosamine = UDP-N-acetyl-3-O-(1-carboxyvinyl)-alpha-D-glucosamine + phosphate [RHEA:18681]
Member: UDP-N-acetylmuramate--L-alanine ligase (EC 6.3.2.8). Genes: murC (UO65_1641, W7JAE0)
  UDP-N-acetyl-alpha-D-muramate + L-alanine + ATP = UDP-N-acetyl-alpha-D-muramoyl-L-alanine + ADP + phosphate + H(+) [RHEA:23372]
Member: UDP-N-acetylmuramoyl-L-alanyl-D-glutamate--2,6-diaminopimelate ligase (EC 6.3.2.13). Genes: murE (UO65_1635, W7IRK3)
  UDP-N-acetyl-alpha-D-muramoyl-L-alanyl-D-glutamate + meso-2,6-diaminopimelate + ATP = UDP-N-acetyl-alpha-D-muramoyl-L-alanyl-gamma-D-glutamyl-meso-2,6-diaminopimelate + ADP + phosphate + H(+) [RHEA:23676]
Member: UDP-N-acetylmuramoyl-tripeptide--D-alanyl-D-alanine ligase (EC 6.3.2.10). Genes: murF (UO65_1636, W7JAD7)
  D-alanyl-D-alanine + UDP-N-acetyl-alpha-D-muramoyl-L-alanyl-gamma-D-glutamyl-meso-2,6-diaminopimelate + ATP = UDP-N-acetyl-alpha-D-muramoyl-L-alanyl-gamma-D-glutamyl-meso-2,6-diaminopimeloyl-D-alanyl-D-alanine + ADP + phosphate + H(+) [RHEA:28374]
Member: phospho-N-acetylmuramoyl-pentapeptide-transferase (EC 2.7.8.13). Genes: mraY (UO65_1637, W7IQ44)
  UDP-N-acetyl-alpha-D-muramoyl-L-alanyl-gamma-D-glutamyl-meso-2,6-diaminopimeloyl-D-alanyl-D-alanine + di-trans,octa-cis-undecaprenyl phosphate = di-trans,octa-cis-undecaprenyl diphospho-N-acetyl-alpha-D-muramoyl-L-alanyl-D-glutamyl-meso-2,6-diaminopimeloyl-D-alanyl-D-alanine + UMP [RHEA:28386]
Member: undecaprenyldiphospho-muramoylpentapeptide beta-N-acetylglucosaminyltransferase (EC 2.4.1.227). Genes: murG (UO65_1640, W7IRK8)
  di-trans,octa-cis-undecaprenyl diphospho-N-acetyl-alpha-D-muramoyl-L-alanyl-D-glutamyl-meso-2,6-diaminopimeloyl-D-alanyl-D-alanine + UDP-N-acetyl-alpha-D-glucosamine = di-trans,octa-cis-undecaprenyl diphospho-[N-acetyl-alpha-D-glucosaminyl-(1->4)]-N-acetyl-alpha-D-muramoyl-L-alanyl-D-glutamyl-meso-2,6-diaminopimeloyl-D-alanyl-D-alanine + UDP + H(+) [RHEA:31227]
Other members. Genes: UO65_6218 (W7ID88), UO65_4456 (W7IJ51), UO65_5162 (W7IS81), UO65_0884 (W7IS86), UO65_4492 (W7IV08), UO65_2161 (W7J0Z7)
